Organism: Desulforamulus hydrothermalis Lam5 = DSM 18033. Proteins placed by automatic annotation (unreviewed entries).

Sub-pathway: D-glyceraldehyde 3-phosphate and beta-D-fructose 6-phosphate from D-ribose 5-phosphate and D-xylulose 5-phosphate (non-oxidative stage)
Step 2 of 3: transaldolase (EC 2.2.1.2). Genes: tal (DESHY_30100, K8DZJ9)
  D-sedoheptulose 7-phosphate + D-glyceraldehyde 3-phosphate = D-erythrose 4-phosphate + beta-D-fructose 6-phosphate [RHEA:17053]

Pathway: pentose phosphate pathway (carbohydrate degradation) in Desulforamulus hydrothermalis Lam5 = DSM 18033.
